A KEGG organism pathway
Organism: Megamonas hypermegale (Prokaryotes > Bacteria > other Bacillota > Megamonas)
The steps and any description are KEGG's general ones. This genome's genes are matched to them by orthology.

Genes
* MHY_21260: RNA polymerase sigma factor RpoD, C-terminal domain/RNA polymerase sigma factor, sigma-70 family [K03086]
* MHY_04710: RNA polymerase sigma-54 factor [K03092]

The pathway described above: Flagellar assembly - Megamonas hypermegale
KEGG pathway mhg02040
Class: Cellular Processes > Cell motility
